Abscisate biosynthesis in Colocasia esculenta

Class: Plant hormone biosynthesis. Proteins placed by automatic annotation (unreviewed entries).

Other members. Genes: Taro_050549 (A0A843XDS2)
